A KEGG organism pathway
Organism: Marinitoga piezophila (Prokaryotes > Bacteria > Thermotogota > Marinitoga)
Genes are placed on KEGG's reference pathway by orthology. The organism may not use every step.

Reactions:
- 1D-myo-Inositol 3-phosphate => myo-Inositol. 1D-myo-Inositol 3-phosphate + H2O <=> myo-Inositol + Orthophosphate (R01187, EC 3.1.3.25). Catalysed by myo-inositol-1(or 4)-monophosphatase: Marpi_1881.
- Inositol 1-phosphate => myo-Inositol. Inositol 1-phosphate + H2O <=> myo-Inositol + Orthophosphate (R01185, EC 3.1.3.25). Catalysed by myo-inositol-1(or 4)-monophosphatase: Marpi_1881.
- myo-Inositol 4-phosphate => myo-Inositol. myo-Inositol 4-phosphate + H2O <=> myo-Inositol + Orthophosphate (R01186, EC 3.1.3.25). Catalysed by myo-inositol-1(or 4)-monophosphatase: Marpi_1881.

Other genes on the map:
- Marpi_0112: triosephosphate isomerase [K00927; EC 2.7.2.3]

The pathway described above: Inositol phosphate metabolism - Marinitoga piezophila
KEGG pathway mpz00562
Class: Metabolism > Carbohydrate metabolism
